Organism: Arabidopsis thaliana
Source: MapMan bin assignment (PLAZA 5.0)

Genes assigned to this bin (1):
- THX (thioredoxin X)

MapMan bin: Redox homeostasis > thiol-based redox regulation > thioredoxin activities > X-type thioredoxin
Identifier: 10.4.3.4
Parent bin: Redox homeostasis > thiol-based redox regulation > thioredoxin activities
